# One carbon pool by folate - Roseburia sp. 499
KEGG pathway roq00670
Organism: Roseburia sp. 499 (Prokaryotes > Bacteria > Clostridia > Roseburia)
Derived from the reference map by orthology, which does not show that the pathway is active here.
Only part of this genome's gene assignments is listed here.
Class: Metabolism > Metabolism of cofactors and vitamins

Reactions
- L-Methionine => S-Adenosyl-L-methionine. Orthophosphate + Diphosphate + S-Adenosyl-L-methionine <=> ATP + L-Methionine + H2O (R00177, EC 2.5.1.6). Catalysed by S-adenosylmethionine synthetase: metK (BIV20_13460).
